A KEGG organism pathway
Organism: Solicola gregarius (Prokaryotes > Bacteria > Actinomycetota > Solicola)
Derived from the reference map by orthology, which does not show that the pathway is active here.

## Genes
- L0C25_06080: 5-formyltetrahydrofolate cyclo-ligase [K01934; EC 6.3.3.2]
- L0C25_18535: dihydrofolate reductase [K00287; EC 1.5.1.3]
- L0C25_10135: serine hydroxymethyltransferase [K00600; EC 2.1.2.1]
- L0C25_18530: thymidylate synthase [K00560; EC 2.1.1.45]
- mmuM (L0C25_20590): homocysteine S-methyltransferase [K00547; EC 2.1.1.10]
- metH (L0C25_21300): methionine synthase [K00548; EC 2.1.1.13]

This pathway is Folate transport and metabolism - Solicola gregarius.
KEGG pathway sgrg04981
Class: Organismal Systems > Digestive system
